MapMan bin: Cell cycle organisation > mitosis and meiosis > chromosome segregation > kinetochore proteins
Species: Oryza sativa Kitaake
Database: MapMan bin assignment (PLAZA 5.0)
Identifier: 13.3.2.3
Parent bin: Cell cycle organisation > mitosis and meiosis > chromosome segregation
Child terms with annotated genes: Cell cycle organisation > mitosis and meiosis > chromosome segregation > kinetochore proteins > kinetochore assembly protein (CENP-C) (1); Cell cycle organisation > mitosis and meiosis > chromosome segregation > kinetochore proteins > NDC80 outer kinetochore complex (6); Cell cycle organisation > mitosis and meiosis > chromosome segregation > kinetochore proteins > center kinetochore protein (Mis12) (1)

Cell cycle organisation > mitosis and meiosis > chromosome segregation > kinetochore proteins > kinetochore assembly protein (CENP-C) (1):
OsKitaake01g243800

Cell cycle organisation > mitosis and meiosis > chromosome segregation > kinetochore proteins > NDC80 outer kinetochore complex (6):
OsKitaake01g490900 OsKitaake03g237800 OsKitaake04g144200 OsKitaake05g008700 OsKitaake08g042500 OsKitaake08g181800

Cell cycle organisation > mitosis and meiosis > chromosome segregation > kinetochore proteins > center kinetochore protein (Mis12) (1):
- OsKitaake02g250700
